A KEGG organism pathway
Organism: Pseudomonas sichuanensis (Prokaryotes > Bacteria > other Gammaproteobacteria > Pseudomonas)
Projected from a reference pathway through KEGG orthologs, so not all of it need apply to this organism.

Reaction sequence 1
1. D-Fructose 6-phosphate => D-Glucosamine 6-phosphate. L-Glutamine + D-Fructose 6-phosphate <=> L-Glutamate + D-Glucosamine 6-phosphate (R00768, EC 2.6.1.16). Catalysed by glutamine---fructose-6-phosphate transaminase (isomerizing): glmS (LOY51_26805).
2. D-Glucosamine 6-phosphate <=> alpha-D-Glucosamine 1-phosphate. alpha-D-Glucosamine 1-phosphate <=> D-Glucosamine 6-phosphate (R02060, EC 5.4.2.10). Catalysed by phosphoglucosamine mutase: glmM (LOY51_03805).
3. alpha-D-Glucosamine 1-phosphate => N-Acetyl-alpha-D-glucosamine 1-phosphate. Acetyl-CoA + alpha-D-Glucosamine 1-phosphate <=> CoA + N-Acetyl-alpha-D-glucosamine 1-phosphate (R05332, EC 2.3.1.157). Catalysed by bifunctional UDP-N-acetylglucosamine pyrophosphorylase / glucosamine-1-phosphate N-acetyltransferase: glmU (LOY51_26815).
4. N-Acetyl-alpha-D-glucosamine 1-phosphate => UDP-N-acetyl-alpha-D-glucosamine. UTP + N-Acetyl-alpha-D-glucosamine 1-phosphate <=> Diphosphate + UDP-N-acetyl-alpha-D-glucosamine (R00416, EC 2.7.7.23). Catalysed by bifunctional UDP-N-acetylglucosamine pyrophosphorylase / glucosamine-1-phosphate N-acetyltransferase: glmU.
5. UDP-N-acetyl-alpha-D-glucosamine => UDP-N-acetyl-3-(1-carboxyvinyl)-D-glucosamine. Phosphoenolpyruvate + UDP-N-acetyl-alpha-D-glucosamine <=> UDP-N-acetyl-3-(1-carboxyvinyl)-D-glucosamine + Orthophosphate (R00660, EC 2.5.1.7). Catalysed by UDP-N-acetylglucosamine 1-carboxyvinyltransferase: murA (LOY51_21585).
6. UDP-N-acetyl-3-(1-carboxyvinyl)-D-glucosamine => UDP-N-acetylmuramate. UDP-N-acetylmuramate + NAD+ <=> UDP-N-acetyl-3-(1-carboxyvinyl)-D-glucosamine + NADH + H+ (R03191, EC 1.3.1.98). Catalysed by UDP-N-acetylmuramate dehydrogenase: murB (LOY51_07960). Alternatively: UDP-N-acetylmuramate + NADP+ <=> UDP-N-acetyl-3-(1-carboxyvinyl)-D-glucosamine + NADPH + H+ (R03192, EC 1.3.1.98). Catalysed by UDP-N-acetylmuramate dehydrogenase: murB.

Reaction sequence 2
1. 1,6-Anhydro-N-acetyl-beta-muramate => N-Acetylmuramic acid 6-phosphate. ATP + 1,6-Anhydro-N-acetyl-beta-muramate + H2O <=> ADP + N-Acetylmuramic acid 6-phosphate (R12755, EC 2.7.1.170). Catalysed by anhydro-N-acetylmuramic acid kinase: LOY51_02425.
2. N-Acetylmuramic acid 6-phosphate => N-Acetylmuramate. N-Acetylmuramic acid 6-phosphate + H2O <=> N-Acetylmuramate + Orthophosphate (R11785, EC 3.1.3.105). Catalysed by N-acetyl-D-muramate 6-phosphate phosphatase: mupP (LOY51_07310).
3. N-Acetylmuramate => N-Acetylmuramic acid alpha-1-phosphate. N-Acetylmuramate + ATP <=> N-Acetylmuramic acid alpha-1-phosphate + ADP (R11024, EC 2.7.1.221). Catalysed by N-acetylmuramate 1-kinase: LOY51_02285.
4. N-Acetylmuramic acid alpha-1-phosphate => UDP-N-acetylmuramate. N-Acetylmuramic acid alpha-1-phosphate + UTP <=> UDP-N-acetylmuramate + Diphosphate (R11025, EC 2.7.7.99). Catalysed by N-acetyl-alpha-D-muramate 1-phosphate uridylyltransferase: LOY51_02290.

Reaction sequence 3
1. alpha-D-Glucose => alpha-D-Glucose 6-phosphate. ATP + alpha-D-Glucose <=> ADP + alpha-D-Glucose 6-phosphate (R01786, EC 2.7.1.2). Catalysed by glucokinase: LOY51_21390.
2. alpha-D-Glucose 6-phosphate <=> D-Glucose 1-phosphate. D-Glucose 1-phosphate <=> alpha-D-Glucose 6-phosphate (R00959, EC 5.4.2.2). Catalysed by phosphoglucomutase: pgm (LOY51_14635).
3. D-Glucose 1-phosphate <=> UDP-glucose. UTP + D-Glucose 1-phosphate <=> Diphosphate + UDP-glucose (R00289, EC 2.7.7.9). Catalysed by UTP--glucose-1-phosphate uridylyltransferase: galU (LOY51_17960).

Reaction sequence 4
1. UDP-glucose => UDP-glucuronate. UDP-glucose + H2O + 2 NAD+ <=> UDP-glucuronate + 2 NADH + 2 H+ (R00286, EC 1.1.1.22). Catalysed by UDPglucose 6-dehydrogenase: LOY51_14650.
2. UDP-glucuronate <=> UDP-D-galacturonate (R01385, EC 5.1.3.6). Catalysed by UDP-glucuronate 4-epimerase: LOY51_14655.

Reaction sequence 5 (genes listed for only part of it)
1. D-Fructose 6-phosphate <=> D-Mannose 6-phosphate. D-Mannose 6-phosphate <=> D-Fructose 6-phosphate (R00772, EC 5.3.1.8). Catalysed by mannose-1-phosphate guanylyltransferase / mannose-6-phosphate isomerase: LOY51_04650.
2. D-Mannose 6-phosphate <=> D-Mannose 1-phosphate. Reaction R01818. No gene is listed for this step.
3. D-Mannose 1-phosphate <=> GDP-mannose. GTP + D-Mannose 1-phosphate <=> Diphosphate + GDP-mannose (R00885, EC 2.7.7.13). Catalysed by mannose-1-phosphate guanylyltransferase / mannose-6-phosphate isomerase: LOY51_04650.

Further reactions
- UDP-glucose <=> UDP-alpha-D-galactose (R00291, EC 5.1.3.2). Catalysed by UDP-glucose 4-epimerase: LOY51_03020, galE (LOY51_12540).
- UDP-N-acetyl-alpha-D-glucosamine <=> UDP-N-acetyl-D-mannosamine (R00420, EC 5.1.3.14). Catalysed by UDP-N-acetylglucosamine 2-epimerase (non-hydrolysing): wecB (LOY51_13505), wecB (LOY51_14045).
- N-Acetyl-D-glucosamine => N-Acetyl-alpha-D-glucosamine 1-phosphate. N-Acetyl-D-glucosamine + ATP <=> N-Acetyl-alpha-D-glucosamine 1-phosphate + ADP (R08968, EC 2.7.1.162, 2.7.1.-). Catalysed by N-acetylmuramate 1-kinase: LOY51_02285.
- Chitobiose => N-Acetyl-D-glucosamine. Chitobiose + H2O <=> 2 N-Acetyl-D-glucosamine (R00022, EC 3.2.1.52). Catalysed by beta-N-acetylhexosaminidase: nagZ (LOY51_09055).
- alpha-D-Glucose 6-phosphate <=> beta-D-Fructose 6-phosphate (R02740, EC 5.3.1.9). Catalysed by glucose-6-phosphate isomerase: pgi (LOY51_03895).
- alpha-D-Glucose 6-phosphate <=> D-Fructose 6-phosphate (R13199, EC 5.3.1.9). Catalysed by glucose-6-phosphate isomerase: pgi.
- D-Glucose 1-phosphate <=> CDP-glucose. CTP + D-Glucose 1-phosphate <=> Diphosphate + CDP-glucose (R00956, EC 2.7.7.33). Catalysed by glucose-1-phosphate cytidylyltransferase: rfbF (LOY51_19430).
- D-Glucose 1-phosphate => dTDP-glucose. dTTP + D-Glucose 1-phosphate <=> Diphosphate + dTDP-glucose (R02328, EC 2.7.7.24). Catalysed by glucose-1-phosphate thymidylyltransferase: rfbA (LOY51_01515), rfbA (LOY51_25330).
- GDP-mannose => GDP-D-mannuronate. GDP-mannose + H2O + 2 NAD+ <=> GDP-D-mannuronate + 2 NADH + 2 H+ (R00880, EC 1.1.1.132). Catalysed by GDP-mannose 6-dehydrogenase: LOY51_04705.

The pathway described above: Amino sugar and nucleotide sugar metabolism - Pseudomonas sichuanensis
KEGG pathway psih00520
Class: Metabolism > Glycan biosynthesis and metabolism

Modules complete in this genome
- UDP-Glc biosynthesis, Glc => UDP-Glc (M00549)
- UDP-GlcNAc biosynthesis, prokaryotes, Fru-6P => UDP-GlcNAc (M00909)
- UDP-MurNAc biosynthesis, Fru-6P => UDP-MurNAc (M00995)
- UDP-GlcA/GalA biosynthesis, UDP-Glc => UDP-GlcA => UDP-GalA (M00999)
- UDP-MurNAc biosynthesis, anhMurNAc => UDP-MurNAc (M00996)
